A KEGG organism pathway
Organism: Camellia sinensis (tea plant) (Eukaryotes > Plants > Eudicots > Tea family)
Projected from a reference pathway through KEGG orthologs, so not all of it need apply to this organism.

Reaction sequence 1:
1) Phosphoenolpyruvate + D-Erythrose 4-phosphate => 2-Dehydro-3-deoxy-D-arabino-heptonate 7-phosphate. Phosphoenolpyruvate + D-Erythrose 4-phosphate + H2O <=> 2-Dehydro-3-deoxy-D-arabino-heptonate 7-phosphate + Orthophosphate (R01826, EC 2.5.1.54). Catalysed by 3-deoxy-7-phosphoheptulonate synthase: 114259671, 114283879, 114297781, 114305145.
2) 2-Dehydro-3-deoxy-D-arabino-heptonate 7-phosphate => 3-Dehydroquinate. 2-Dehydro-3-deoxy-D-arabino-heptonate 7-phosphate <=> 3-Dehydroquinate + Orthophosphate (R03083, EC 4.2.3.4). Catalysed by 3-dehydroquinate synthase: 114301731.
3) 3-Dehydroquinate <=> 3-Dehydroshikimate. 3-Dehydroquinate <=> 3-Dehydroshikimate + H2O (R03084, EC 4.2.1.10). Catalysed by 3-dehydroquinate dehydratase / shikimate dehydrogenase: 114264630, 114264631, 114264879, 114299286.
4) 3-Dehydroshikimate <=> Shikimate. Shikimate + NADP+ <=> 3-Dehydroshikimate + NADPH + H+ (R02413, EC 1.1.1.25). Catalysed by 3-dehydroquinate dehydratase / shikimate dehydrogenase: 114264630, 114264631, 114264879, 114299286.
5) Shikimate => Shikimate 3-phosphate. ATP + Shikimate <=> ADP + Shikimate 3-phosphate (R02412, EC 2.7.1.71). Catalysed by shikimate kinase: 114289810, 114299250, 114301835, 114320250.
6) Shikimate 3-phosphate <=> 5-O-(1-Carboxyvinyl)-3-phosphoshikimate. Phosphoenolpyruvate + Shikimate 3-phosphate <=> Orthophosphate + 5-O-(1-Carboxyvinyl)-3-phosphoshikimate (R03460, EC 2.5.1.19). Catalysed by 3-phosphoshikimate 1-carboxyvinyltransferase: 114307401.
7) 5-O-(1-Carboxyvinyl)-3-phosphoshikimate => Chorismate. 5-O-(1-Carboxyvinyl)-3-phosphoshikimate <=> Chorismate + Orthophosphate (R01714, EC 4.2.3.5). Catalysed by chorismate synthase: EMB1144 (114258688), 114274264, 114285059.

Reaction sequence 2:
1) Chorismate => Anthranilate. Chorismate + Ammonia <=> Anthranilate + Pyruvate + H2O (R00985, EC 4.1.3.27). Catalysed by anthranilate synthase component I: ASA2 (114257742), 114269071, 114273972; anthranilate synthase component II: 114312455, 114318602. Alternatively: Chorismate + L-Glutamine <=> Anthranilate + Pyruvate + L-Glutamate (R00986, EC 4.1.3.27). Catalysed by anthranilate synthase component I: ASA2, 114269071, 114273972; anthranilate synthase component II: 114312455, 114318602.
2) Anthranilate <=> N-(5-Phospho-D-ribosyl)anthranilate. N-(5-Phospho-D-ribosyl)anthranilate + Diphosphate <=> Anthranilate + 5-Phospho-alpha-D-ribose 1-diphosphate (R01073, EC 2.4.2.18). Catalysed by anthranilate phosphoribosyltransferase: 114263416, 114316332.
3) N-(5-Phospho-D-ribosyl)anthranilate <=> 1-(2-Carboxyphenylamino)-1-deoxy-D-ribulose 5-phosphate (R03509, EC 5.3.1.24). Catalysed by phosphoribosylanthranilate isomerase: 114292026.
4) 1-(2-Carboxyphenylamino)-1-deoxy-D-ribulose 5-phosphate <=> Indoleglycerol phosphate. 1-(2-Carboxyphenylamino)-1-deoxy-D-ribulose 5-phosphate <=> Indoleglycerol phosphate + CO2 + H2O (R03508, EC 4.1.1.48). Catalysed by indole-3-glycerol phosphate synthase: 114318933.
5) Indoleglycerol phosphate <=> L-Tryptophan. L-Serine + Indoleglycerol phosphate <=> L-Tryptophan + D-Glyceraldehyde 3-phosphate + H2O (R02722, EC 4.2.1.20). Catalysed by tryptophan synthase alpha chain: 114278391; tryptophan synthase beta chain: 114257089, 114268516, 114321678, 114321705, 114321716, 114321727; tryptophan synthase beta chain: TSBTYPE2 (114307828).

Reaction sequence 3:
1) Chorismate <=> Prephenate (R01715, EC 5.4.99.5). Catalysed by chorismate mutase: CM2 (114258407), 114291075, 114291789, 114303310, CM3 (114309548).
2) Prephenate => L-Arogenate. Oxaloacetate + L-Arogenate <=> L-Aspartate + Prephenate (R01731, EC 2.6.1.78). Catalysed by bifunctional aspartate aminotransferase and glutamate/aspartate-prephenate aminotransferase: 114279547, 114301446, 114314303, 114322129, 114322130. Alternatively: L-Arogenate + 2-Oxoglutarate <=> Prephenate + L-Glutamate (R07276, EC 2.6.1.79). Catalysed by bifunctional aspartate aminotransferase and glutamate/aspartate-prephenate aminotransferase: 114279547, 114301446, 114314303, 114322129, 114322130.
3) L-Arogenate => L-Phenylalanine. L-Arogenate <=> L-Phenylalanine + H2O + CO2 (R00691, EC 4.2.1.51, 4.2.1.91). Catalysed by arogenate/prephenate dehydratase: 114259068, 114263982, 114265902, 114272377, 114287550, ADT2 (114294733), 114313713, 114317503, 114323756.

Reaction sequence 4:
1) Chorismate <=> Prephenate. Reaction R01715 (CM2, 114291075, 114291789, 114303310, CM3), as in step 1 of reaction sequence 3.
2) Prephenate => Phenylpyruvate. Prephenate <=> Phenylpyruvate + H2O + CO2 (R01373, EC 4.2.1.51, 4.2.1.91). Catalysed by arogenate/prephenate dehydratase: 114259068, 114263982, 114265902, 114272377, 114287550, ADT2, 114313713, 114317503, 114323756.
3) Phenylpyruvate <=> L-Phenylalanine. L-Phenylalanine + 2-Oxoglutarate <=> Phenylpyruvate + L-Glutamate (R00694, EC 2.6.1.1, 2.6.1.5, 2.6.1.9). Catalysed by aspartate aminotransferase, chloroplastic: ASP5 (114292082); tyrosine aminotransferase: TAT7 (114259507), 114262236, 114269984, 114307352; histidinol-phosphate aminotransferase: 114269760, 114290029, 114322074; aspartate aminotransferase, cytoplasmic: ASP3 (114321793); aspartate aminotransferase, mitochondrial: ASP1 (114259858), 114272362; bifunctional aspartate aminotransferase and glutamate/aspartate-prephenate aminotransferase: 114279547, 114301446, 114314303, 114322129, 114322130.

Further reactions:
* 3-(4-Hydroxyphenyl)pyruvate <=> L-Tyrosine. L-Tyrosine + 2-Oxoglutarate <=> 3-(4-Hydroxyphenyl)pyruvate + L-Glutamate (R00734, EC 2.6.1.1, 2.6.1.5, 2.6.1.9). Catalysed by aspartate aminotransferase, chloroplastic: ASP5; tyrosine aminotransferase: TAT7, 114262236, 114269984, 114307352; histidinol-phosphate aminotransferase: 114269760, 114290029, 114322074; aspartate aminotransferase, cytoplasmic: ASP3; aspartate aminotransferase, mitochondrial: ASP1, 114272362; bifunctional aspartate aminotransferase and glutamate/aspartate-prephenate aminotransferase: 114279547, 114301446, 114314303, 114322129, 114322130.
* L-Arogenate => L-Tyrosine. L-Arogenate + NADP+ <=> L-Tyrosine + CO2 + NADPH + H+ (R00733, EC 1.3.1.78). Catalysed by arogenate dehydrogenase (NADP+), plant: 114293661, 114309941.
* Indoleglycerol phosphate <=> Indole. Indoleglycerol phosphate <=> Indole + D-Glyceraldehyde 3-phosphate (R02340, EC 4.2.1.20). Catalysed by tryptophan synthase alpha chain: 114278391; tryptophan synthase beta chain: 114257089, 114268516, 114321678, 114321705, 114321716, 114321727; tryptophan synthase beta chain: TSBTYPE2.
* Indole => L-Tryptophan. L-Serine + Indole <=> L-Tryptophan + H2O (R00674, EC 4.2.1.20). Catalysed by tryptophan synthase alpha chain: 114278391; tryptophan synthase beta chain: 114257089, 114268516, 114321678, 114321705, 114321716, 114321727; tryptophan synthase beta chain: TSBTYPE2.

Compounds on the reference map, across all species:
Phosphoenolpyruvate; L-Tryptophan; L-Phenylalanine; L-Tyrosine; Anthranilate; 5-Phospho-alpha-D-ribose 1-diphosphate; Phenylpyruvate; 3,4-Dihydroxybenzoate; Chorismate; Prephenate; D-Erythrose 4-phosphate; Quinate; D-Fructose 1,6-bisphosphate; L-Aspartate 4-semialdehyde; Indole; Shikimate; 3-Hydroxybenzoate; L-Arogenate; 3-Dehydroquinate; D-Fructose 1-phosphate; 3-(4-Hydroxyphenyl)pyruvate; 5-O-(1-Carboxyvinyl)-3-phosphoshikimate; 1-(2-Carboxyphenylamino)-1-deoxy-D-ribulose 5-phosphate; 3-Dehydroshikimate; Shikimate 3-phosphate; Indoleglycerol phosphate; N-(5-Phospho-D-ribosyl)anthranilate; 2-Dehydro-3-deoxy-D-arabino-heptonate 7-phosphate; 6-Deoxy-5-ketofructose 1-phosphate; 2-Amino-3,7-dideoxy-D-threo-hept-6-ulosonic acid; L-Homophenylalanine; 2-Oxo-4-phenylbutyric acid; 2-Benzylmalic acid; 3-Benzylmalic acid; (4R,5R)-4,5-Dihydroxycyclohexa-1(6),2-diene-1-carboxylate

This pathway is Phenylalanine, tyrosine and tryptophan biosynthesis - Camellia sinensis (tea plant).
KEGG pathway csin00400
Class: Metabolism > Amino acid metabolism

Modules complete in this genome:
* Shikimate pathway, phosphoenolpyruvate + erythrose-4P => chorismate (M00022)
* Tryptophan biosynthesis, chorismate => tryptophan (M00023)
* Tyrosine biosynthesis, chorismate => arogenate => tyrosine (M00040)
* Phenylalanine biosynthesis, chorismate => arogenate => phenylalanine (M00910)

Related pathways:
* Glycolysis / Gluconeogenesis; Pentose phosphate pathway; Ubiquinone and other terpenoid-quinone biosynthesis; Tyrosine metabolism; Phenylalanine metabolism; Tryptophan metabolism; Carbon fixation by Calvin cycle; Folate biosynthesis; Indole alkaloid biosynthesis; Phenylpropanoid biosynthesis; Isoquinoline alkaloid biosynthesis; Tropane, piperidine and pyridine alkaloid biosynthesis; Glucosinolate biosynthesis
